Chromatin organisation > DNA methylation > RNA-directed DNA methylation (RdDM) pathway > non-canonical RdDM pathway
Manihot esculenta, MapMan bin assignment (MapMan store resource 540)

Identifier: 12.5.1.15
Parent bin: Chromatin organisation > DNA methylation > RNA-directed DNA methylation (RdDM) pathway
Child terms with annotated genes: Chromatin organisation > DNA methylation > RNA-directed DNA methylation (RdDM) pathway > non-canonical RdDM pathway > protein factor (NERD) (3); Chromatin organisation > DNA methylation > RNA-directed DNA methylation (RdDM) pathway > non-canonical RdDM pathway > siRNA-binding factor (AGO2) (2)

Chromatin organisation > DNA methylation > RNA-directed DNA methylation (RdDM) pathway > non-canonical RdDM pathway > protein factor (NERD) (3):
LOC110601707 LOC110609484 LOC110613996

Chromatin organisation > DNA methylation > RNA-directed DNA methylation (RdDM) pathway > non-canonical RdDM pathway > siRNA-binding factor (AGO2) (2):
- manes.03g107200
- LOC110618594 (protein argonaute 2)
